Carnitine biosynthesis in Fusarium napiforme

Class: Amine and polyamine biosynthesis. Proteins placed by automatic annotation (unreviewed entries).

Other members. Genes: FNAPI_6029 (A0A8H5N6T2)
